# Cutin, suberine and wax biosynthesis - Parafrankia sp. EAN1pec
KEGG pathway fre00073
Organism: Parafrankia sp. EAN1pec (Prokaryotes > Bacteria > Actinomycetota > Parafrankia)
Projected from a reference pathway through KEGG orthologs, so not all of it need apply to this organism.
Class: Metabolism > Lipid metabolism

Reactions:
  Long-chain acyl-CoA + Primary alcohol => Wax ester. Long-chain acyl-CoA + Long-chain alcohol <=> CoA + Wax ester (R13459, EC 2.3.1.75). Catalysed by wax synthase / diacylglycerol O-acyltransferase: Franean1_0725, Franean1_1603, Franean1_5411.
  Long-chain acyl-CoA => Long-chain alcohol. Long-chain acyl-CoA + 2 NADPH + 2 H+ <=> Long-chain alcohol + 2 NADP+ + CoA (R10104, EC 1.2.1.84). Catalysed by alcohol-forming fatty acyl-CoA reductase: Franean1_4170.
